Organism: Candidatus Sulfobium mesophilum. Proteins placed by automatic annotation (unreviewed entries).

Member: 3-oxoacyl-[acyl-carrier-protein] reductase (EC 1.1.1.100). Genes: fabG (NBG4_1200002, A0A2U3QEU3), fabG (NBG4_570007, A0A2U3QJA3)
  a (3R)-hydroxyacyl-[ACP] + NADP(+) = a 3-oxoacyl-[ACP] + NADPH + H(+) [RHEA:17397]
Member: beta-ketoacyl-[acyl-carrier-protein] synthase I (EC 2.3.1.41); beta-ketoacyl-[acyl-carrier-protein] synthase II (EC 2.3.1.179). Genes: fabF (NBG4_570005, A0A2U3QJD6)
  a fatty acyl-[ACP] + malonyl-[ACP] + H(+) = a 3-oxoacyl-[ACP] + holo-[ACP] + CO2 [RHEA:22836]
  (9Z)-hexadecenoyl-[ACP] + malonyl-[ACP] + H(+) = 3-oxo-(11Z)-octadecenoyl-[ACP] + holo-[ACP] + CO2 [RHEA:55040]
Other members. Genes: acpP (NBG4_570006, A0A2U3QJF8)

Pathway: fatty acid biosynthesis (lipid metabolism) in Candidatus Sulfobium mesophilum.
